Ubiquinone and other terpenoid-quinone biosynthesis - Nocardioides okcheonensis
KEGG pathway noq00130
Organism: Nocardioides okcheonensis (Prokaryotes > Bacteria > Actinomycetota > Nocardioides)
The steps and any description are KEGG's general ones. This genome's genes are matched to them by orthology.
Class: Metabolism > Metabolism of cofactors and vitamins

Ubiquinone (UQ), also called coenzyme Q, and plastoquinone (PQ) are electron carriers in oxidative phosphorylation and photosynthesis, respectively. The quinoid nucleus of ubiquinone is derived from the shikimate pathway; 4-hydroxybenzoate is directly formed from chorismate in bacteria, while it can be formed from either chorismate or tyrosine in yeast. The following biosynthesis of terpenoid moiety involves reactions of prenylation, decarboxylation, and three hydroxylations alternating with three methylations. The order of these reactions are somewhat different between bacteria and yeast. Phylloquinone (vitamin K1), menaquinone (vitamin K2), and tocopherol (vitamin E) are fat-soluble vitamins. Phylloquinone is a compound present in all photosynthetic plants serving as a cofactor for photosystem I-mediated electron transport. Menaquinone is an obligatory component of the electron-transfer pathway in bacteria.

Menaquinone biosynthesis, chorismate (+ polyprenyl-PP) => menaquinol (module M00116, partly present)
1) Chorismate <=> Isochorismate (R01717, EC 5.4.4.2). Catalysed by menaquinone-specific isochorismate synthase: LN652_16120.
2) Isochorismate => 2-Succinyl-5-enolpyruvyl-6-hydroxy-3-cyclohexene-1-carboxylate. Isochorismate + 2-Oxoglutarate <=> 2-Succinyl-5-enolpyruvyl-6-hydroxy-3-cyclohexene-1-carboxylate + CO2 (R08165, EC 2.2.1.9). Catalysed by 2-succinyl-5-enolpyruvyl-6-hydroxy-3-cyclohexene-1-carboxylate synthase: menD (LN652_16105).
3) 2-Succinyl-5-enolpyruvyl-6-hydroxy-3-cyclohexene-1-carboxylate => (1R,6R)-6-Hydroxy-2-succinylcyclohexa-2,4-diene-1-carboxylate. Reaction R08166. No gene is listed for this step.
4) (1R,6R)-6-Hydroxy-2-succinylcyclohexa-2,4-diene-1-carboxylate => 2-Succinylbenzoate. 2-Succinylbenzoate + H2O <=> (1R,6R)-6-Hydroxy-2-succinylcyclohexa-2,4-diene-1-carboxylate (R04031, EC 4.2.1.113). Catalysed by o-succinylbenzoate synthase: LN652_16100.
5) 2-Succinylbenzoate => 2-Succinylbenzoyl-CoA. ATP + 2-Succinylbenzoate + CoA <=> AMP + Diphosphate + 2-Succinylbenzoyl-CoA (R04030, EC 6.2.1.26). Catalysed by o-succinylbenzoate---CoA ligase: LN652_16095.
6) 2-Succinylbenzoyl-CoA <=> 1,4-Dihydroxy-2-naphthoyl-CoA. 2-Succinylbenzoyl-CoA <=> 1,4-Dihydroxy-2-naphthoyl-CoA + H2O (R07263, EC 4.1.3.36). Catalysed by naphthoate synthase: LN652_14045.
7) 1,4-Dihydroxy-2-naphthoyl-CoA => 1,4-Dihydroxy-2-naphthoate. Reaction R07262. No gene is listed for this step.
8) 1,4-Dihydroxy-2-naphthoate + all-trans-Polyprenyl diphosphate => Demethylmenaquinol. all-trans-Polyprenyl diphosphate + 1,4-Dihydroxy-2-naphthoate <=> Demethylmenaquinol + Diphosphate + CO2 (R10757, EC 2.5.1.74). Catalysed by 1,4-dihydroxy-2-naphthoate polyprenyltransferase: LN652_16065.
9) Demethylmenaquinol => Menaquinol. Demethylmenaquinol + S-Adenosyl-L-methionine <=> Menaquinol + S-Adenosyl-L-homocysteine (R09736, EC 2.1.1.163). Catalysed by demethylmenaquinone methyltransferase / 2-methoxy-6-polyprenyl-1,4-benzoquinol methylase: LN652_16145.

Further reactions
* 2-Methoxy-6-all-trans-polyprenyl-1,4-benzoquinol => 5-Methoxy-2-methyl-3-(all-trans-polyprenyl)benzene-1,4-diol. S-Adenosyl-L-methionine + 2-Methoxy-6-all-trans-polyprenyl-1,4-benzoquinol <=> S-Adenosyl-L-homocysteine + 5-Methoxy-2-methyl-3-(all-trans-polyprenyl)benzene-1,4-diol (R09737, EC 2.1.1.201). Catalysed by demethylmenaquinone methyltransferase / 2-methoxy-6-polyprenyl-1,4-benzoquinol methylase: LN652_16145.
* 6-Amino-6-deoxyfutalosine => Futalosine. 6-Amino-6-deoxyfutalosine + H2O <=> Futalosine + Ammonia (R10695, EC 3.5.4.40). Catalysed by aminodeoxyfutalosine deaminase: LN652_07155.
* 3-(4-Hydroxyphenyl)pyruvate => Homogentisate. 3-(4-Hydroxyphenyl)pyruvate + Oxygen <=> Homogentisate + CO2 (R02521, EC 1.13.11.27). Catalysed by 4-hydroxyphenylpyruvate dioxygenase: hppD (LN652_07390).
* 2-Polyprenyl-6-methoxy-1,4-benzoquinone + S-Adenosyl-L-methionine <=> 2-Polyprenyl-3-methyl-6-methoxy-1,4-benzoquinone + S-Adenosyl-L-homocysteine (R08774). Catalysed by demethylmenaquinone methyltransferase / 2-methoxy-6-polyprenyl-1,4-benzoquinol methylase: LN652_16145.

Compounds on the reference map, across all species
L-Tyrosine; 4-Hydroxybenzoate; p-Coumaroyl-CoA; Chorismate; Geranyl diphosphate; Geranylgeranyl diphosphate; Ubiquinol; trans-Cinnamate; Homogentisate; 4-Coumarate; Menaquinone; Isochorismate; 3-(4-Hydroxyphenyl)pyruvate; Phylloquinone; alpha-Tocopherol; gamma-Tocopherol; 2-Succinylbenzoate; 4-Hydroxybenzoyl-CoA; 2-Succinylbenzoyl-CoA; Phylloquinol; 1,4-Dihydroxy-2-naphthoate; (R)-3-(4-Hydroxyphenyl)lactate; 4-(beta-D-Glucosyloxy)benzoate; all-trans-Nonaprenyl diphosphate; Phytyl diphosphate; 2-Polyprenylphenol; (1R,6R)-6-Hydroxy-2-succinylcyclohexa-2,4-diene-1-carboxylate; Menaquinol; all-trans-Polyprenyl diphosphate; 4-Hydroxy-3-polyprenylbenzoate; Vitamin K1 epoxide; Spirodilactone; Geranylhydroquinone; 2-Phytyl-1,4-naphthoquinone; delta-Tocopherol; beta-Tocopherol; alpha-Tocotrienol; beta-Tocotrienol; gamma-Tocotrienol; delta-Tocotrienol; 1,4-Dihydroxy-2-naphthoyl-CoA; 2-Methyl-6-phytylquinol; 2,3-Dimethyl-5-phytylquinol; 2-Succinyl-5-enolpyruvyl-6-hydroxy-3-cyclohexene-1-carboxylate; Plastoquinol-9; Futalosine; Dehypoxanthine futalosine; Cyclic dehypoxanthine futalosine; 1,4-Dihydroxy-6-naphthoate; Shikonin; 2-Polyprenyl-6-hydroxyphenol; 2-Polyprenyl-6-methoxyphenol; 3,4-Dihydroxy-5-polyprenylbenzoate; 3-Methoxy-4-hydroxy-5-polyprenylbenzoate; 2-Methyl-6-solanyl-1,4-benzoquinol; Geranyl-hydroxybenzoate; 3''-Hydroxy-geranylhydroquinone; Deoxyshikonin; Dihydroechinofuran; Dihydroshikonofuran; Demethylmenaquinol; 2-Methoxy-6-all-trans-polyprenyl-1,4-benzoquinol; 5-Methoxy-2-methyl-3-(all-trans-polyprenyl)benzene-1,4-diol; 2,3-Epoxymenaquinone; 6-Geranylgeranyl-2-methylbenzene-1,4-diol; 6-Geranylgeranyl-2,3-dimethylbenzene-1,4-diol; 3-[(1-Carboxyvinyl)oxy]benzoate; 6-Amino-6-deoxyfutalosine; Demethylphylloquinol; 3-Demethylubiquinol; 2-Carboxy-1,4-naphthoquinone

Related pathways
* Oxidative phosphorylation; Phenylalanine, tyrosine and tryptophan biosynthesis; Terpenoid backbone biosynthesis
